# Protein translocation > endoplasmic reticulum > co-translational insertion system > accessory component Sec62

Organism: Eragrostis curvula
Source: MapMan bin assignment (PLAZA 5.0)

Genes assigned to this bin (2):
- EJB05_21804
- EJB05_21813

Identifier: 23.3.1.4
Parent bin: Protein translocation > endoplasmic reticulum > co-translational insertion system
